1-deoxy-D-xylulose 5-phosphate biosynthesis in Pseudoramibacter alactolyticus ATCC 23263

Class: Metabolic intermediate biosynthesis. Proteins placed by automatic annotation (unreviewed entries).

Sub-pathway: 1-deoxy-D-xylulose 5-phosphate from D-glyceraldehyde 3-phosphate and pyruvate
Step 1 of 1: 1-deoxy-D-xylulose-5-phosphate synthase (EC 2.2.1.7). Genes: dxs (HMP0721_2009, E6MJ24)
  D-glyceraldehyde 3-phosphate + pyruvate + H(+) = 1-deoxy-D-xylulose 5-phosphate + CO2 [RHEA:12605]
